Gut microbiome atlas model msp_0911: Histidine metabolism
Organism: unclassified Clostridiales 4 (metagenomic species pangenome msp_0911)
3 reactions.
The model file names no subsystems; reactions are grouped by the subsystem or pathway that their identifiers have in BiGG, VMH, KEGG or MetaCyc, so a group may be only a fragment of its pathway.

1. 1-(5-Phospho-D-ribosyl)-ATP:pyrophosphate phosphoribosyl-transferase (rxn00789), EC 2.4.2.17
   ATP + PRPP -> PPi + Phosphoribosyl-ATP  (cytosol)

2. 5-Formiminotetrahydrofolate:L-glutamate N-formiminotransferase (rxn01641), EC 2.1.2.5
   L-Glutamate + 5-Formiminotetrahydrofolate <-> Tetrahydrofolate + N-Formimino-L-glutamate  (cytosol)

3. L-Histidinol-phosphate phosphohydrolase (rxn02160), EC 3.1.3.15
   H2O + L-histidinol-phosphate -> Phosphate + H+ + L-Histidinol  (cytosol)